Organism: Davidia involucrata
Source: MapMan bin assignment (PLAZA 5.0)

Genes assigned to this bin (4):
Dinv17003, Dinv37171, Dinv42952, Dinv43148

MapMan bin: Protein translocation > mitochondrion > inner mitochondrion membrane TIM22 insertion system > component Tim9
Identifier: 23.2.4.3
Parent bin: Protein translocation > mitochondrion > inner mitochondrion membrane TIM22 insertion system
